D-glycero-D-manno-heptose 7-phosphate biosynthesis in Neolewinella xylanilytica

Class: Carbohydrate biosynthesis. Proteins placed by automatic annotation (unreviewed entries).

Sub-pathway: D-glycero-alpha-D-manno-heptose 7-phosphate and D-glycero-beta-D-manno-heptose 7-phosphate from sedoheptulose 7-phosphate
Step 1 of 1: D-sedoheptulose-7-phosphate isomerase (EC 5.3.1.28). Genes: gmhA (CLV84_1500, A0A2S6IAN0)
  2 D-sedoheptulose 7-phosphate = D-glycero-alpha-D-manno-heptose 7-phosphate + D-glycero-beta-D-manno-heptose 7-phosphate [RHEA:27489]
